# ABC transporters - Pseudomonas aeruginosa SCV20265
KEGG pathway paes02010
Organism: Pseudomonas aeruginosa SCV20265 (Prokaryotes > Bacteria > other Gammaproteobacteria > Pseudomonas)
Genes are placed on KEGG's reference pathway by orthology. The organism may not use every step.
Class: Environmental Information Processing > Membrane transport

Interactions and regulation (reference wiring, genes placed by orthology)
- Key: -> activation, -| inhibition, => induced expression, =| repressed expression, --- binding, -+- dissociation, ..> indirect effect, -/- lost interaction, ... state change.
- Sulfate/Thiosulfate is linked to the complex of SCV20265_0289 [cysA] + SCV20265_0290 [cysW] + SCV20265_0291 [cysU] + SCV20265_3928 [cysP] (relation type not given)
- Orthophosphate is linked to the complex of SCV20265_6094 [pstB] + SCV20265_6095 [pstA] + SCV20265_6096 [pstC] + SCV20265_2711 [pstS]/SCV20265_6097 [pstS] (relation type not given)
- L-Lysine/L-Arginine/L-Ornithine is linked to the complex of SCV20265_2182 [hisQ] + SCV20265_2181 [hisM] + SCV20265_2180 [hisP] (relation type not given)
- Orthophosphoric monoester is linked to the complex of SCV20265_1027 [phnC]/SCV20265_1662 [phnC]/SCV20265_1735 [phnC] + SCV20265_1025 [phnE] group (SCV20265_1025 [phnE], SCV20265_1664 [phnE], SCV20265_1733 [phnE], SCV20265_1734 [phnE]) + SCV20265_1026 [phnD]/SCV20265_1663 [phnD]/SCV20265_1736 [phnD] (relation type not given)
- L-Histidine is linked to the complex of SCV20265_2180 [hisP] + SCV20265_2182 [hisQ] + SCV20265_2181 [hisM] + SCV20265_2183 [hisJ] (relation type not given)
- Lipopolysaccharide is linked to the complex of SCV20265_6183 [wzt] + SCV20265_2571 [wzm]/SCV20265_6184 [wzm] (relation type not given)
- Taurine is linked to the complex of SCV20265_1056 [tauB] + SCV20265_1057 [tauC] + SCV20265_1055 [tauA] (relation type not given)
- Alkanesulfonate is linked to the complex of SCV20265_0189 [ssuB] group (SCV20265_0189 [ssuB], SCV20265_1597 [ssuB], SCV20265_1602 [ssuB], SCV20265_3015 [ssuB], SCV20265_3030 [ssuB]) + SCV20265_0190 [ssuC] group (SCV20265_0190 [ssuC], SCV20265_1596 [ssuC], SCV20265_1601 [ssuC], SCV20265_3016 [ssuC], SCV20265_3029 [ssuC]) + SCV20265_0191 [ssuA] group (SCV20265_0191 [ssuA], SCV20265_1595 [ssuA], SCV20265_1599 [ssuA], SCV20265_2655 [ssuA], SCV20265_2658 [ssuA], SCV20265_2659 [ssuA], SCV20265_2660 [ssuA], SCV20265_3014 [ssuA], SCV20265_3028 [ssuA]) (relation type not given)
- L-Glutamate/L-Aspartate is linked to the complex of SCV20265_4071 [gltL] + SCV20265_4069 [gltJ] + SCV20265_4070 [gltK] + SCV20265_4068 [gltI] (relation type not given)
- Spermidine/Putrescine is linked to the complex of SCV20265_0339 [potA]/SCV20265_1450 [potA] + SCV20265_0338 [potB]/SCV20265_1449 [potB] + SCV20265_0337 [potC]/SCV20265_1448 [potC] + SCV20265_0336 [potD]/SCV20265_1447 [potD] (relation type not given)
- Fe3+ is linked to the complex of SCV20265_1525 [afuC] + SCV20265_5338 [afuB]/SCV20265_5936 [afuB] + SCV20265_5337 [afuA]/SCV20265_5937 [afuA] (relation type not given)
- Molybdate is linked to the complex of SCV20265_3538 [modC] + SCV20265_3537 [modB] + SCV20265_3536 [modA] (relation type not given)
- L-Cystine is linked to the complex of SCV20265_0326 [tcyB] + SCV20265_0327 [tcyA] (relation type not given)
- L-Amino acid is linked to SCV20265_1139 [aapJ] (relation type not given)
- Lipoprotein is linked to the complex of SCV20265_2062 [lolD] + SCV20265_2061 [lolC_E_F]/SCV20265_2063 [lolC_E_F] (relation type not given)
- Putrescine is linked to the complex of SCV20265_0315 [potI] + SCV20265_0313 [potG] + SCV20265_0306 [potF] group (SCV20265_0306 [potF], SCV20265_0311 [potF], SCV20265_0312 [potF], SCV20265_2537 [potF], SCV20265_2662 [potF], SCV20265_4014 [potF], SCV20265_4194 [potF]) + SCV20265_0314 [potH] (relation type not given)
- L-Arginine/L-Ornithine is linked to the complex of SCV20265_4632 [aotP] + SCV20265_4635 [aotQ] + SCV20265_4634 [aotM] + SCV20265_1132 [aotJ]/SCV20265_4636 [aotJ] (relation type not given)
- Lipopolysaccharide is linked to the complex of SCV20265_5088 [lptB] + SCV20265_1171 [lptG] + SCV20265_1170 [lptF] (relation type not given)
- Heme is linked to the complex of SCV20265_3947 [ccmA] + SCV20265_3946 [ccmB] + SCV20265_3945 [ccmC] (relation type not given)
- Maltose/Maltodextrin is linked to SCV20265_2979 [malK]/SCV20265_1870 [msmX] (relation type not given)
- Betaine/Choline/L-Proline is linked to the complex of SCV20265_5766 [proV]/SCV20265_6105 [proV] + SCV20265_5767 [proW]/SCV20265_6106 [proW] + SCV20265_0029 [proX] group (SCV20265_0029 [proX], SCV20265_1820 [proX], SCV20265_5768 [proX], SCV20265_5775 [proX], SCV20265_6107 [proX], SCV20265_6119 [proX]) (relation type not given)
- Betaine/Choline/L-Proline is linked to the complex of SCV20265_1105 [opuA] + SCV20265_1106 [opuBD]/SCV20265_1108 [opuBD] + SCV20265_1107 [opuC] (relation type not given)
- Galactose oligosaccharide/Cyclomaltodextrin/Maltodextrin is linked to SCV20265_2979 [malK]/SCV20265_1870 [msmX] (relation type not given)
- Hydroxyproline is linked to the complex of SCV20265_4154 [lhpP] + SCV20265_4156 [lhpM] + SCV20265_4158 [lhpO] + SCV20265_4157 [lhpN] (relation type not given)
- L-Lysine/L-Arginine/L-Ornithine is linked to the complex of SCV20265_5830 [putative lysine/arginine/ornithine/histidine/octopine transport system permease protein] + SCV20265_5828 [putative lysine/arginine/ornithine/histidine/octopine transport system ATP-binding protein] + SCV20265_5831 [putative lysine/arginine/ornithine/histidine/octopine transport system permease protein] + SCV20265_5829 [putative lysine/arginine/ornithine/histidine/octopine transport system substrate-binding protein] (relation type not given)
- L-Valine/L-Leucine/L-Isoleucine is linked to the complex of SCV20265_4365 [livF]/SCV20265_5569 [livF] + SCV20265_4364 [livG]/SCV20265_5570 [livG] + SCV20265_4363 [livM]/SCV20265_5571 [livM] + SCV20265_4362 [livH]/SCV20265_5572 [livH] + SCV20265_1682 [livK]/SCV20265_4361 [livK]/SCV20265_5573 [livK] (relation type not given)
- Melibiose/Raffinose/Isomaltotriose is linked to SCV20265_1870 [msmX] (relation type not given)
- Mannitol/D-Sorbitol is linked to the complex of SCV20265_2979 [malK]/SCV20265_1870 [msmX] + SCV20265_2980 [smoG] + SCV20265_2981 [smoF] + SCV20265_2982 [smoE] (relation type not given)
- D-Methionine is linked to the complex of SCV20265_2969 [metN]/SCV20265_6237 [metN] + SCV20265_2968 [metI]/SCV20265_6238 [metI] + SCV20265_1062 [metQ]/SCV20265_2970 [metQ]/SCV20265_6239 [metQ] (relation type not given)
- Urea is linked to the complex of SCV20265_5522 [urtE] + SCV20265_5521 [urtD] + SCV20265_5520 [urtC] + SCV20265_5519 [urtB] + SCV20265_5518 [urtA] (relation type not given)
- Sucrose/Maltose/alpha,alpha-Trehalose is linked to SCV20265_1870 [msmX] (relation type not given)
- Dipeptide/Heme/5-Aminolevulinate is linked to the complex of SCV20265_5134 [dppF] + SCV20265_5133 [dppD] + SCV20265_5132 [dppC] + SCV20265_5131 [dppB] + SCV20265_5123 [dppA] group (SCV20265_5123 [dppA], SCV20265_5124 [dppA], SCV20265_5127 [dppA], SCV20265_5130 [dppA], SCV20265_6043 [dppA]) (relation type not given)
- alpha,alpha-Trehalose/Maltose is linked to SCV20265_2979 [malK] (relation type not given)
- Cellobiose is linked to SCV20265_1870 [msmX] (relation type not given)
- alpha-1,5-L-Arabinobiose/alpha-1,5-L-Arabinotriose/alpha-1,5-L-Arabinotetraose is linked to SCV20265_1870 [msmX] (relation type not given)
- Chitobiose is linked to SCV20265_1870 [msmX] (relation type not given)
- Phospholipid is linked to the complex of SCV20265_1844 [mlaF]/SCV20265_5083 [mlaF] + SCV20265_1845 [mlaE]/SCV20265_5082 [mlaE] + SCV20265_5080 [mlaC] + SCV20265_1843 [mlaD]/SCV20265_5081 [mlaD] + SCV20265_5079 [mlaB] (relation type not given)
- Vitamin B12 is linked to SCV20265_0929 [btuF] (relation type not given)
- Coelichelin/Fe-enterobactin is linked to the complex of SCV20265_0806 [fepB] + SCV20265_0805 [fepD] + SCV20265_0807 [fepC] + SCV20265_0804 [fepG] (relation type not given)
- D-Glucose/D-Mannose is linked to the complex of SCV20265_1870 [msmX] + SCV20265_1869 [gtsC] + SCV20265_1868 [gtsB] + SCV20265_1867 [gtsA] (relation type not given)
- Adenosine/Inosine/Uridine is linked to the complex of SCV20265_0150 [bmpA] + SCV20265_0141 [nupC] + SCV20265_0139 [nupA] + SCV20265_0140 [nupB] (relation type not given)
- Zinc cation is linked to the complex of SCV20265_2910 [znuC]/SCV20265_6234 [znuC] + SCV20265_2909 [znuB]/SCV20265_6235 [znuB] + SCV20265_2911 [znuA]/SCV20265_6232 [znuA] (relation type not given)
- AI-2/D-Ribose/D-Xylose is linked to the complex of SCV20265_3447 [rbsA] + SCV20265_3446 [rbsC] + SCV20265_3448 [rbsB] (relation type not given)

Genes
- SCV20265_3928: Sulfate-binding protein Sbp [K02048]
- SCV20265_0292: Sulfate and thiosulfate binding protein CysP [K23163]
- SCV20265_0291: Sulfate transport system permease protein CysT [K02046]
- SCV20265_0290: Sulfate transport system permease protein CysW [K02047]
- SCV20265_0289: Sulfate and thiosulfate import ATP-binding protein CysA [K02045; EC 7.3.2.3]
- SCV20265_1055: Taurine-binding periplasmic protein TauA [K15551]
- SCV20265_1057: Taurine transport system permease protein TauC [K15552]
- SCV20265_1056: Taurine transport ATP-binding protein TauB [K10831; EC 7.6.2.7]
- SCV20265_0191: Alkanesulfonates ABC transporter, substrate-binding protein [K15553]
- SCV20265_1595: Alkanesulfonates-binding protein [K15553]
- SCV20265_1599: Alkanesulfonates-binding protein [K15553]
- SCV20265_2655: Alkanesulfonates-binding protein [K15553]
- SCV20265_2658: Alkanesulfonates-binding protein [K15553]
- SCV20265_2659: ABC-type nitrate/sulfonate/bicarbonate transporter, periplasmic component [K15553]
- SCV20265_2660: ABC-type nitrate/sulfonate/bicarbonate transporter, periplasmic component [K15553]
- SCV20265_3014: Taurine-binding periplasmic protein TauA [K15553]
- SCV20265_3028: Organosulfonate ABC transporter substrate-binding protein [K15553]
- SCV20265_0190: Alkanesulfonates ABC transporter, permease protein [K15554]
- SCV20265_1596: Alkanesulfonates transport system permease protein [K15554]
- SCV20265_1601: Alkanesulfonates transport system permease protein [K15554]
- SCV20265_3016: Taurine transport system permease protein TauC [K15554]
- SCV20265_3029: Organosulfonate ABC transporter permease protein [K15554]
- SCV20265_0189: Alkanesulfonates ABC transporter, ATP-binding protein [K15555; EC 7.6.2.14]
- SCV20265_1597: Alkanesulfonates ABC transporter ATP-binding protein / Sulfonate ABC transporter, ATP-binding subunit SsuB [K15555; EC 7.6.2.14]
- SCV20265_1602: Alkanesulfonates ABC transporter ATP-binding protein / Sulfonate ABC transporter, ATP-binding subunit SsuB [K15555; EC 7.6.2.14]
- SCV20265_3015: Taurine transport ATP-binding protein TauB [K15555; EC 7.6.2.14]
- SCV20265_3030: Organosulfonate ABC transporter ATP-binding protein [K15555; EC 7.6.2.14]
- SCV20265_3536: Molybdenum ABC transporter, periplasmic molybdenum-binding protein ModA [K02020]
- SCV20265_3537: Molybdenum transport system permease protein ModB [K02018]
- SCV20265_3538: Molybdenum transport ATP-binding protein ModC [K02017; EC 7.3.2.5]
- SCV20265_5337: Ferric iron ABC transporter, iron-binding protein [K02012]
- SCV20265_5937: Ferric iron ABC transporter, iron-binding protein [K02012]
- SCV20265_5338: Iron (III)-transport system permease HitB [K02011]
- SCV20265_5936: Ferric iron ABC transporter, permease protein [K02011]
- SCV20265_1525: Ferric iron ABC transporter, ATP-binding protein [K02010; EC 7.2.2.7]
- SCV20265_0336: ABC transporter, periplasmic spermidine putrescine-binding protein PotD [K11069]
- SCV20265_1447: ABC transporter, periplasmic spermidine putrescine-binding protein PotD [K11069]
- SCV20265_0337: Spermidine Putrescine ABC transporter permease component potC [K11070]
- SCV20265_1448: Spermidine Putrescine ABC transporter permease component potC [K11070]
- SCV20265_0338: Spermidine Putrescine ABC transporter permease component PotB [K11071]
- SCV20265_1449: Spermidine Putrescine ABC transporter permease component PotB [K11071]
- SCV20265_0339: Putrescine transport ATP-binding protein PotA [K11072; EC 7.6.2.11]
- SCV20265_1450: Putrescine transport ATP-binding protein PotA [K11072; EC 7.6.2.11]
- SCV20265_0306: Putrescine ABC transporter putrescine-binding protein PotF [K11073]
- SCV20265_0311: Putrescine ABC transporter putrescine-binding protein PotF [K11073]
- SCV20265_0312: Putrescine ABC transporter putrescine-binding protein PotF [K11073]
- SCV20265_2537: Putrescine ABC transporter, periplasmic putrescine-binding protein [K11073]
- SCV20265_2662: Spermidine/putrescine-binding periplasmic protein [K11073]
- SCV20265_4014: Putrescine ABC transporter putrescine-binding protein PotF [K11073]
- SCV20265_4194: Spermidine/putrescine-binding periplasmic protein [K11073]
- SCV20265_0315: Putrescine transport system permease protein PotI [K11074]
- SCV20265_0314: Putrescine transport system permease protein PotH [K11075]
- SCV20265_0313: Putrescine transport ATP-binding protein PotG [K11076; EC 7.6.2.16]
- SCV20265_0029: L-proline glycine betaine binding ABC transporter protein ProX [K02002]
- SCV20265_1820: Glycine betaine/L-proline ABC transporter, glycine betaine/L-proline-binding/permease protein [K02002]
- SCV20265_5768: Histidine ABC transporter, histidine-binding protein [K02002]
- SCV20265_5775: Histidine transporter, periplasmic histidine-binding protein [K02002]
- SCV20265_6107: L-proline glycine betaine binding ABC transporter protein ProX [K02002]
- SCV20265_6119: L-Carnitine transporter [K02002]
- SCV20265_5767: Histidine ABC transporter, permease protein [K02001]
- SCV20265_6106: L-proline glycine betaine ABC transport system permease protein ProW [K02001]
- SCV20265_5766: Histidine ABC transporter, ATP-binding protein [K02000; EC 7.6.2.9]
- SCV20265_6105: L-proline glycine betaine ABC transport system permease protein ProV [K02000; EC 7.6.2.9]
- SCV20265_1107: Glycine betaine/L-proline ABC transporter, periplasmic substrate-binding protein [K05845]
- SCV20265_1106: L-proline glycine betaine ABC transport system permease protein ProW [K05846]
- SCV20265_1108: L-proline glycine betaine ABC transport system permease protein ProW [K05846]
- SCV20265_1105: L-proline glycine betaine ABC transport system permease protein ProV [K05847; EC 7.6.2.9]
- SCV20265_2979: Various polyols ABC transporter, ATP-binding component [K10111; EC 7.5.2.-]
- SCV20265_1870: Glucose ABC transport system, ATP-binding protein [K10112; EC 7.5.2.-]
- SCV20265_2982: Various polyols ABC transporter, periplasmic substrate-binding protein [K10227]
- SCV20265_2981: Various polyols ABC transporter, permease component 1 [K10228]
- SCV20265_2980: Various polyols ABC transporter, permease component 2 [K10229]
- SCV20265_5080: putative ABC transporter, auxiliary component YrbC [K07323]
- SCV20265_1843: ABC-type transport system, periplasmic component [K02067]
- SCV20265_5081: putative ABC transporter, periplasmic component YrbD [K02067]
- SCV20265_1845: ABC-type transport system, permease component [K02066]
- SCV20265_5082: putative ABC transporter, permease component YrbE [K02066]
- SCV20265_5079: Uncharacterized protein YrbB [K07122]
- SCV20265_1844: ABC-type transport system, ATP-binding protein [K02065]
- SCV20265_5083: putative ABC transporter, ATP-binding protein YrbF [K02065]
- SCV20265_0150: Nucleoside ABC transporter, periplasmic nucleoside-binding protein [K07335]
- SCV20265_0140: putative permease of ABC transporter [K23535]
- SCV20265_0141: ABC transporter, inner membrane subunit precursor [K23536]
- SCV20265_0139: Sugar ABC transporter, ATP-binding protein [K23537]
- SCV20265_1867: Glucose ABC transport system, periplasmic sugar-binding protein [K17315]
- SCV20265_1868: Glucose ABC transport system, inner membrane component 1 [K17316]
- SCV20265_1869: Glucose ABC transport system, inner membrane component 2 [K17317]
- SCV20265_3448: Ribose ABC transport system, periplasmic ribose-binding protein RbsB [K10439]
- SCV20265_3446: Ribose ABC transport system, permease protein RbsC [K10440]
- SCV20265_3447: Ribose ABC transport system, ATP-binding protein RbsA [K10441; EC 7.5.2.7]
- SCV20265_2711: Phosphate-binding protein [K02040]
- SCV20265_6097: Phosphate ABC transporter, periplasmic phosphate-binding protein PstS [K02040]
- SCV20265_6096: Phosphate transport system permease protein PstC [K02037]
- SCV20265_6095: Phosphate transport system permease protein PstA [K02038]
- SCV20265_6094: Phosphate transport ATP-binding protein PstB [K02036; EC 7.3.2.1]
- SCV20265_1026: Phosphonate ABC transporter phosphate-binding periplasmic component [K02044]
- SCV20265_1663: Phosphonate ABC transporter phosphate-binding periplasmic component [K02044]
- SCV20265_1736: Phosphonate ABC transporter phosphate-binding periplasmic component [K02044]
- SCV20265_1025: Phosphonate ABC transporter permease protein phnE [K02042]
- SCV20265_1664: Phosphonate ABC transporter permease protein phnE [K02042]
- SCV20265_1733: Phosphonate ABC transporter permease protein phnE1 [K02042]
- SCV20265_1734: Phosphonate ABC transporter permease protein phnE2 [K02042]
- SCV20265_1027: Phosphonate ABC transporter ATP-binding protein [K02041; EC 7.3.2.2]
- SCV20265_1662: Phosphonate ABC transporter ATP-binding protein [K02041; EC 7.3.2.2]
- SCV20265_1735: Phosphonate ABC transporter ATP-binding protein [K02041; EC 7.3.2.2]
- SCV20265_2181: Histidine ABC transporter, permease protein HisM [K10015]
- SCV20265_2182: Histidine ABC transporter, permease protein HisQ [K10016]
- SCV20265_2180: Histidine ABC transporter, ATP-binding protein HisP [K10017; EC 7.4.2.1]
- SCV20265_2183: Histidine ABC transporter, histidine-binding periplasmic protein precursor HisJ [K10014]
- SCV20265_4068: Glutamate Aspartate periplasmic binding protein precursor GltI [K10001]
- SCV20265_4070: Glutamate Aspartate transport system permease protein GltK [K10002]
- SCV20265_4069: Glutamate Aspartate transport system permease protein GltJ [K10003]
- SCV20265_4071: Glutamate Aspartate transport ATP-binding protein GltL [K10004; EC 7.4.2.1]
- SCV20265_1139: Glutamate Aspartate periplasmic binding protein precursor GltI [K09969]
- SCV20265_0327: ABC-type amino acid transporter, periplasmic component [K02424]
- SCV20265_0326: ABC-type amino acid transporter, permease protein [K10009]
- SCV20265_1132: Arginine/ornithine ABC transporter, periplasmic arginine/ornithine binding protein [K10022]
- SCV20265_4636: Arginine/ornithine ABC transporter, periplasmic arginine/ornithine binding protein [K10022]
- SCV20265_4634: Arginine/ornithine ABC transporter, permease protein AotM [K10023]
- SCV20265_4635: Arginine/ornithine ABC transporter, permease protein AotQ [K10024]
- SCV20265_4632: Arginine/ornithine ABC transporter, ATP-binding protein AotP [K10025; EC 7.4.2.1]
- SCV20265_5829: Amino acid ABC transporter, periplasmic amino acid-binding protein [K23055]
- SCV20265_5830: Arginine ABC transporter, permease protein ArtQ [K23056]
- SCV20265_5831: Amino acid ABC transporter, permease protein [K23057]
- SCV20265_5828: Histidine ABC transporter, ATP-binding protein HisP [K23058; EC 7.4.2.1]
- SCV20265_4154: ABC transporter, substrate binding protein [K23061]
- SCV20265_4156: ABC transporter, membrane spanning protein [K23062]
- SCV20265_4157: putative permease of ABC transporter [K23063]
- SCV20265_4158: ABC-type polar amino acid transport system, ATPase component [K23064; EC 7.4.2.1]
- SCV20265_1682: Urea ABC transporter, substrate binding protein UrtA [K01999]
- SCV20265_4361: High-affinity leucine-specific transport system, periplasmic binding protein LivK [K01999]
- SCV20265_5573: Branched-chain amino acid ABC transporter, amino acid-binding protein [K01999]
- SCV20265_4362: High-affinity branched-chain amino acid transport system permease protein LivH [K01997]
- SCV20265_5572: High-affinity branched-chain amino acid transport system permease protein LivH [K01997]
- SCV20265_4363: Branched-chain amino acid transport system permease protein LivM [K01998]
- SCV20265_5571: Branched-chain amino acid transport system permease protein LivM [K01998]
- SCV20265_4364: Branched-chain amino acid transport ATP-binding protein LivG [K01995]
- SCV20265_5570: Branched-chain amino acid transport ATP-binding protein LivG [K01995]
- SCV20265_4365: Branched-chain amino acid transport ATP-binding protein LivF [K01996]
- SCV20265_5569: Branched-chain amino acid transport ATP-binding protein LivF [K01996]
- SCV20265_1062: Methionine ABC transporter substrate-binding protein [K02073]
- SCV20265_2970: Methionine ABC transporter substrate-binding protein [K02073]
- SCV20265_6239: Methionine ABC transporter substrate-binding protein [K02073]
- SCV20265_2968: Methionine ABC transporter permease protein [K02072]
- SCV20265_6238: Methionine ABC transporter permease protein [K02072]
- SCV20265_2969: Methionine ABC transporter ATP-binding protein [K02071]
- SCV20265_6237: Methionine ABC transporter ATP-binding protein [K02071]
- SCV20265_5518: Urea ABC transporter, substrate binding protein UrtA [K11959]
- SCV20265_5519: Urea ABC transporter, permease protein UrtB [K11960]
- SCV20265_5520: Urea ABC transporter, permease protein UrtC [K11961]
- SCV20265_5521: Urea ABC transporter, ATPase protein UrtD [K11962]
- SCV20265_5522: Urea ABC transporter, ATPase protein UrtE [K11963]
- SCV20265_5123: Dipeptide-binding ABC transporter, periplasmic substrate-binding component [K12368]
- SCV20265_5124: Dipeptide-binding ABC transporter, periplasmic substrate-binding component [K12368]
- SCV20265_5127: Dipeptide-binding ABC transporter, periplasmic substrate-binding component [K12368]
- SCV20265_5130: Dipeptide-binding ABC transporter, periplasmic substrate-binding component [K12368]
- SCV20265_6043: Dipeptide-binding ABC transporter, periplasmic substrate-binding component [K12368]
- SCV20265_5131: Dipeptide transport system permease protein DppB [K12369]
- SCV20265_5132: Dipeptide transport system permease protein DppC [K12370]
- SCV20265_5133: Dipeptide transport ATP-binding protein DppD [K12371]
- SCV20265_5134: Dipeptide transport ATP-binding protein DppF [K12372]
- SCV20265_3329: Substrate-binding periplasmic component of uncharacterized ABC transporter [K13893]
- SCV20265_3592: Oligopeptide ABC transporter, periplasmic oligopeptide-binding protein OppA [K13893]
- SCV20265_3593: ABC transporter, periplasmic substrate-binding protein [K13893]
- SCV20265_3328: Oligopeptide transport system permease protein OppB [K13894]
- SCV20265_3594: Oligopeptide transport system permease protein OppB [K13894]
- SCV20265_3327: ABC transporter, permease protein [K13895]
- SCV20265_3595: Oligopeptide transport system permease protein OppC [K13895]
- SCV20265_3326: Oligopeptide transport system permease protein OppB [K13896]
- SCV20265_3596: Oligopeptide transport system permease protein OppB [K13896]
- SCV20265_0806: Ferric enterobactin-binding periplasmic protein FepB [K23185]
- SCV20265_0805: Ferric enterobactin transport system permease protein FepD [K23186]
- SCV20265_0804: Ferric enterobactin transport system permease protein FepG [K23187]
- SCV20265_0807: Ferric enterobactin transport ATP-binding protein FepC [K23188; EC 7.2.2.17, 7.2.2.-]
- SCV20265_0929: Vitamin B12 ABC transporter, B12-binding component BtuF [K06858]
- SCV20265_2911: Cation ABC transporter, periplasmic cation-binding protein [K09815]
- SCV20265_6232: Zinc ABC transporter, periplasmic-binding protein ZnuA [K09815]
- SCV20265_2909: ABC transporter, permease component [K09816]
- SCV20265_6235: Zinc ABC transporter, inner membrane permease protein ZnuB [K09816]
- SCV20265_2910: ABC transporter, ATP-binding component [K09817; EC 7.2.2.20]
- SCV20265_6234: Zinc ABC transporter, ATP-binding protein ZnuC [K09817; EC 7.2.2.20]
- SCV20265_2571: O-antigen export system permease protein RfbD [K09690]
- SCV20265_6184: O-antigen export system permease protein RfbD [K09690]
- SCV20265_6183: Teichoic acid export ATP-binding protein TagH [K09691; EC 7.5.2.14]
- SCV20265_2061: Lipoprotein releasing system transmembrane protein LolC [K09808]
- SCV20265_2063: Lipoprotein releasing system transmembrane protein LolC [K09808]
- SCV20265_2062: Lipoprotein releasing system ATP-binding protein LolD [K09810; EC 7.6.2.-]
- SCV20265_3944: Cytochrome c-type biogenesis protein CcmD, interacts with CcmCE [K02196]
- SCV20265_3945: Cytochrome c-type biogenesis protein CcmC, putative heme lyase for CcmE [K02195]
- SCV20265_3946: ABC transporter involved in cytochrome c biogenesis, CcmB subunit [K02194]
- SCV20265_3947: ABC transporter involved in cytochrome c biogenesis, ATPase component CcmA [K02193; EC 7.6.2.5]
- SCV20265_1170: putative permease [K07091]
- SCV20265_1171: putative Permease [K11720]
- SCV20265_5088: Lipopolysaccharide ABC transporter, ATP-binding protein LptB [K06861; EC 7.5.2.5]
- SCV20265_1651: Nitrous oxide reductase maturation transmembrane protein NosY [K19341]
- SCV20265_1652: Nitrous oxide reductase maturation protein NosF (ATPase) [K19340]
- SCV20265_0391: Cell division protein FtsX [K09811]
- SCV20265_0390: Cell division transporter, ATP-binding protein FtsE [K09812]
- SCV20265_5664: Lipid A export ATP-binding/permease protein MsbA [K11085; EC 7.5.2.6]
- SCV20265_0823: ABC-type bacteriocin/lantibiotic exporter [K13409]
- SCV20265_1828: ABC transporter, ATP-binding/permease protein [K18893]
- SCV20265_3521: putative ATP-binding/permease fusion ABC transporter [K12541]
- SCV20265_1639: ABC exporter for hemopore HasA, ATP-binding component HasD [K12536]
- SCV20265_4170: ABC-type protease exporter, ATP-binding component PrtD/AprD [K12536]
- SCV20265_2927: Pyoverdine efflux carrier and ATP binding protein [K05685; EC 7.6.2.-]
- SCV20265_2920: Pyoverdine ABC export system PvdE, fused ATPase and permease component [K06160]
